Clec5a
Organism: Mus musculus (translated from human by orthology)
Evidence: text mining, prediction, high-throughput screens or automatic expansion of pathway diagrams; not curated as such by hand
Identifier: Q9R007
Protein name: C-type lectin domain family 5 member A

Text-mined or predicted regulation:
1. Spi1 (Transcription factor PU.1) induces transcription of Clec5a [ExTRI; PMID 21094529]
2. Transcription factors without a cited paper, each regulates transcription of Clec5a: Hes1, Hoxa9, Lyl1, Satb1 [ReMap, DoRothEA confidence D]